# Vitamin B6 metabolism - Leptospira biflexa serovar Patoc Patoc 1 (Paris)
KEGG pathway lbi00750
Organism: Leptospira biflexa serovar Patoc Patoc 1 (Paris) (Prokaryotes > Bacteria > Spirochaetota > Leptospira)
Projected from a reference pathway through KEGG orthologs, so not all of it need apply to this organism.
Class: Metabolism > Metabolism of cofactors and vitamins

[Pyridoxal phosphate biosynthesis, erythrose-4P => pyridoxal-P (module M00124, partly present)]
1. D-Erythrose 4-phosphate <=> 4-Phospho-D-erythronate. Reaction R01825. No gene is listed for this step.
2. 4-Phospho-D-erythronate <=> 2-Oxo-3-hydroxy-4-phosphobutanoate. Reaction R04210. No gene is listed for this step.
3. 2-Oxo-3-hydroxy-4-phosphobutanoate <=> O-Phospho-4-hydroxy-L-threonine. O-Phospho-4-hydroxy-L-threonine + 2-Oxoglutarate <=> 2-Oxo-3-hydroxy-4-phosphobutanoate + L-Glutamate (R05085, EC 2.6.1.52). Catalysed by phosphoserine aminotransferase: serC (LEPBI_I2366).
4. O-Phospho-4-hydroxy-L-threonine => 2-Amino-3-oxo-4-phosphonooxybutyrate. O-Phospho-4-hydroxy-L-threonine + NAD+ <=> 2-Amino-3-oxo-4-phosphonooxybutyrate + NADH + H+ (R05681, EC 1.1.1.262). Catalysed by 4-hydroxythreonine-4-phosphate dehydrogenase: pdxA (LEPBI_I1048).
5. 2-Amino-3-oxo-4-phosphonooxybutyrate => 3-Amino-2-oxopropyl phosphate. 2-Amino-3-oxo-4-phosphonooxybutyrate <=> 3-Amino-2-oxopropyl phosphate + CO2 (R07406, EC 1.1.1.262). Catalysed by 4-hydroxythreonine-4-phosphate dehydrogenase: pdxA.
6. 3-Amino-2-oxopropyl phosphate => Pyridoxine phosphate. 3-Amino-2-oxopropyl phosphate + 1-Deoxy-D-xylulose 5-phosphate <=> Pyridoxine phosphate + Orthophosphate + 2 H2O (R05838, EC 2.6.99.2). Catalysed by pyridoxine 5-phosphate synthase: pdxJ (LEPBI_I0476).
7. Pyridoxine phosphate => Pyridoxal phosphate. Pyridoxine phosphate + Oxygen <=> Hydrogen peroxide + Pyridoxal phosphate (R00278, EC 1.4.3.5). Catalysed by pyridoxamine 5'-phosphate oxidase: pdxH (LEPBI_I1407).

[Further reactions]
  O-Phospho-4-hydroxy-L-threonine => 4-Hydroxy-L-threonine. O-Phospho-4-hydroxy-L-threonine + H2O <=> 4-Hydroxy-L-threonine + Orthophosphate (R05086, EC 4.2.3.1). Catalysed by threonine synthase: thrC (LEPBI_I0259).
  Pyridoxine <=> Pyridoxal. Pyridoxine + Oxygen <=> Pyridoxal + Hydrogen peroxide (R01711, EC 1.4.3.5). Catalysed by pyridoxamine 5'-phosphate oxidase: pdxH.
  Pyridoxamine phosphate => Pyridoxal phosphate. Pyridoxamine phosphate + H2O + Oxygen <=> Pyridoxal phosphate + Ammonia + Hydrogen peroxide (R00277, EC 1.4.3.5). Catalysed by pyridoxamine 5'-phosphate oxidase: pdxH.
  Pyridoxamine <=> Pyridoxal. Pyridoxamine + H2O + Oxygen <=> Pyridoxal + Ammonia + Hydrogen peroxide (R01710, EC 1.4.3.5). Catalysed by pyridoxamine 5'-phosphate oxidase: pdxH.
